Organism: Tripterygium wilfordii
Source: MapMan bin assignment (PLAZA 5.0)

Genes assigned to this bin (24):
TWI09G1553, TWI12G0986, TWI14G0317, TWI15G0469, TWI15G1093, TWI23G0446, TWI32G1094, TWI32G1310, TWI34G0147, TWI34G0899, TWI36G1087, TWI53G0526, TWI56G0205, TWI56G1180, TWI59G1320, TWI60G0231, TWI60G0470, TWI60G0594, TWI60G1003, TWI73G0925, TWI74G0002, TWI77G0213, TWI79G1501, TWI81G0753

MapMan bin: RNA biosynthesis > transcriptional regulation > Homeobox  transcription factor superfamily > transcription factor (zf-HD)
Identifier: 15.5.3.12
Parent bin: RNA biosynthesis > transcriptional regulation > Homeobox  transcription factor superfamily
